Organism: Trichoderma arundinaceum. Proteins placed by automatic annotation (unreviewed entries).

Sub-pathway: L-cysteine from L-homocysteine and L-serine
Step 1 of 2: cystathionine beta-synthase (EC 4.2.1.22). Genes: TARUN_5600 (A0A395NKT9)
  L-homocysteine + L-serine = L,L-cystathionine + H2O [RHEA:10112]

Pathway: L-cysteine biosynthesis (amino-acid biosynthesis) in Trichoderma arundinaceum.
